Photosynthesis > photophosphorylation > photosystem II > photosynthetic acclimation > non-photochemical quenching (NPQ) > qE/qZ-type quenching > regulatory protein (FLAP1)
Zea mays, MapMan bin assignment (PLAZA 5.0)

Identifier: 1.1.1.5.3.1.4
Parent bin: Photosynthesis > photophosphorylation > photosystem II > photosynthetic acclimation > non-photochemical quenching (NPQ) > qE/qZ-type quenching

Genes assigned to this bin (2):
- LOC103643842 (uncharacterized LOC103643842)
- LOC100274109 (uncharacterized LOC100274109)
